A KEGG organism pathway
Organism: Candidatus Chlamydia sanziniae (Prokaryotes > Bacteria > Chlamydiota > Chlamydia)
Genes are placed on KEGG's reference pathway by orthology. The organism may not use every step.

## Reactions
  3-Methyl-2-oxobutanoic acid => L-Valine. L-Valine + H2O + NAD+ <=> 3-Methyl-2-oxobutanoic acid + Ammonia + NADH + H+ (R01434, EC 1.4.1.9). Catalysed by leucine dehydrogenase: Cs308_0547.
  (S)-3-Methyl-2-oxopentanoic acid => L-Isoleucine. L-Isoleucine + NAD+ + H2O <=> (S)-3-Methyl-2-oxopentanoic acid + Ammonia + NADH + H+ (R02196, EC 1.4.1.9). Catalysed by leucine dehydrogenase: Cs308_0547.
  L-Leucine <=> 4-Methyl-2-oxopentanoate. L-Leucine + H2O + NAD+ <=> 4-Methyl-2-oxopentanoate + Ammonia + NADH + H+ (R01088, EC 1.4.1.9). Catalysed by leucine dehydrogenase: Cs308_0547.

This pathway is Valine, leucine and isoleucine biosynthesis - Candidatus Chlamydia sanziniae.
KEGG pathway csaz00290
Class: Metabolism > Amino acid metabolism
